Glutamate metabolism in Raoultella ornithinolytica 2 156 04 S1 C1
Subsystem of AGORA2 Raoultella ornithinolytica 2 156 04 S1 C1, a genome-scale metabolic model of Raoultella ornithinolytica 2 156 04 S1 C1, version 2.01. It holds 9 reactions and 11 genes.

1. glutamate racemase, EC 5.1.1.3
   D-Glutamate <=> L-glutamate  (cytosol)
   Genes: AB00_RS01645

2. 4-aminobutyrate transaminase, EC 2.6.1.19
   4-Aminobutanoate + 2-Oxoglutarate <=> L-glutamate + Succinic semialdehyde  (cytosol)
   Genes: AB00_RS04205

3. Glutamine Synthetase, EC 6.3.1.2
   ATP + L-glutamate + Ammonium => ADP + L-glutamine + H+ + phosphate  (cytosol)
   Genes: AB00_RS02025

4. glutaminase, EC 1.4.1.13, 1.4.7.1, 3.5.1.2, 3.5.1.38, 4.3.3.6, 6.3.4.2, 6.3.5.2, 6.3.5.4, 6.3.5.5
   L-glutamine + H2O => L-glutamate + Ammonium  (cytosol)
   Genes: AB00_RS13970

5. glutamate dehydrogenase (NAD), EC 1.4.1.4
   L-glutamate + H2O + NAD+ => 2-Oxoglutarate + H+ + NADH + Ammonium  (cytosol)
   Genes: AB00_RS15245

6. glutamate dehydrogenase (NADP), EC 1.4.1.4
   L-glutamate + H2O + NADP+ <=> 2-Oxoglutarate + H+ + NADPH + Ammonium  (cytosol)
   Genes: AB00_RS16330 or AB00_RS15245

7. L-Glutamate:NADP+ oxidoreductase (transaminating), EC 1.4.1.13
   2 L-glutamate + NADP+ <=> 2-Oxoglutarate + L-glutamine + H+ + NADPH  (cytosol)
   Genes: AB00_RS05180 and (AB00_RS09090 or AB00_RS05175 or AB00_RS25095)

8. 1-pyrroline-5-carboxylate dehydrogenase, EC 1.5.1.12
   1-Pyrroline-5-carboxylate + 2 H2O + NAD+ => L-glutamate + H+ + NADH  (cytosol)
   Genes: AB00_RS12220

9. 1-pyrroline-5-carboxylate dehydrogenase, EC 1.5.1.12
   L-Glutamate 5-semialdehyde + H2O + NAD+ => L-glutamate + 2 H+ + NADH  (cytosol)
   Genes: AB00_RS12220